Fatty acid biosynthesis in Thalassoglobus polymorphus

Class: Lipid metabolism. Proteins placed by automatic annotation (unreviewed entries).

Member: beta-ketoacyl-[acyl-carrier-protein] synthase III (EC 2.3.1.180). Genes: fabH_1 (Mal48_02890, A0A517QHF6)
  malonyl-[ACP] + acetyl-CoA + H(+) = 3-oxobutanoyl-[ACP] + CO2 + CoA [RHEA:12080]
Member: 3-oxoacyl-[acyl-carrier-protein] reductase (EC 1.1.1.100). Genes: fabG_6 (Mal48_27870, A0A517QPK6)
  a (3R)-hydroxyacyl-[ACP] + NADP(+) = a 3-oxoacyl-[ACP] + NADPH + H(+) [RHEA:17397]
Member: beta-ketoacyl-[acyl-carrier-protein] synthase I (EC 2.3.1.41); beta-ketoacyl-[acyl-carrier-protein] synthase II (EC 2.3.1.179). Genes: fabF_1 (Mal48_09530, A0A517QJC5), fabF_3 (Mal48_34750, A0A517QRI3)
  a fatty acyl-[ACP] + malonyl-[ACP] + H(+) = a 3-oxoacyl-[ACP] + holo-[ACP] + CO2 [RHEA:22836]
  (9Z)-hexadecenoyl-[ACP] + malonyl-[ACP] + H(+) = 3-oxo-(11Z)-octadecenoyl-[ACP] + holo-[ACP] + CO2 [RHEA:55040]
Other members. Genes: accB (Mal48_01120, A0A517QGX8), acpP_1 (Mal48_09520, A0A517QJM5), acpP_2 (Mal48_27850, A0A517QPI6)
